One subsystem of KBase model GCF_001308105.1, a genome-scale metabolic model of Persicobacter sp. JZB09: 19 reactions and 20 genes.
The model file names no subsystems; reactions are grouped by the subsystem or pathway that their identifiers have in BiGG, VMH, KEGG or MetaCyc, so a group may be only a fragment of its pathway.

reaction | equation | compartment | EC | gene rule | PMID
ATP:shikimate 3-phosphotransferase | ATP + Shikimate <-> ADP + H+ + 3-phosphoshikimate | cytosol | 2.7.1.71 | AO081_RS01405 | -
Phosphoenolpyruvate:3-phosphoshikimate 5-O-(1-carboxyvinyl)-transferase | Phosphoenolpyruvate + 3-phosphoshikimate <-> Phosphate + 5-O--1-Carboxyvinyl-3-phosphoshikimate | cytosol | 2.5.1.19 | AO081_RS07175 | -
5-O-(1-Carboxyvinyl)-3-phosphoshikimate phosphate-lyase (chorismate-forming) | 5-O--1-Carboxyvinyl-3-phosphoshikimate -> Phosphate + Chorismate | cytosol | 4.2.3.5 | AO081_RS04880 | -
Chorismate pyruvate-lyase (amino-accepting) | L-Glutamine + Chorismate -> Pyruvate + L-Glutamate + H+ + Anthranilate | cytosol | 4.1.3.27 | AO081_RS11675 and AO081_RS11670 and AO081_RS04175 | -
N-(5-Phospho-D-ribosyl)anthranilate:pyrophosphate phosphoribosyl-transferase | Anthranilate + PRPP -> PPi + H+ + N-5-phosphoribosyl-anthranilate | cytosol | 2.4.2.18 | AO081_RS11665 | -
N-(5-Phospho-beta-D-ribosyl)anthranilate ketol-isomerase | N-5-phosphoribosyl-anthranilate <-> 1-(2-carboxyphenylamino)-1-deoxyribulose 5-phosphate | cytosol | 5.3.1.24 | AO081_RS11655 and AO081_RS10955 | -
1-(2-Carboxyphenylamino)-1-deoxy-D-ribulose-5-phosphate carboxy-lyase(cyclizing) | H+ + 1-(2-carboxyphenylamino)-1-deoxyribulose 5-phosphate -> H2O + CO2 + Indoleglycerol phosphate | cytosol | 4.1.1.48 | AO081_RS11660 | -
(1S,2R)-1-C-(indol-3-yl)glycerol 3-phosphate D-glyceraldehyde-3-phosphate-lyase | Indoleglycerol phosphate <-> Glyceraldehyde3-phosphate + indol | cytosol | 4.1.2.8, 4.2.1.20 | AO081_RS11650 and AO081_RS11645 | -
L-serine hydro-lyase (adding indole; L-tryptophan-forming) | L-Serine + indol -> H2O + L-Tryptophan | cytosol | 4.2.1.122, 4.2.1.20 | AO081_RS11650 and AO081_RS11645 | -
chorismate pyruvate-lyase (amino-accepting; anthranilate-forming) | NH3 + Chorismate -> H2O + Pyruvate + H+ + Anthranilate | cytosol | 4.1.3.27 | AO081_RS11675 and AO081_RS11670 and AO081_RS04175 | -
Chorismate pyruvatemutase | Chorismate -> Prephenate | cytosol | 5.4.99.5 | - | -
Prephenate:NAD+ oxidoreductase(decarboxylating) | NAD + Prephenate -> NADH + CO2 + p-hydroxyphenylpyruvate | cytosol | 1.3.1.12 | AO081_RS14685 | -
Prephenate:NADP+ oxidoreductase(decarboxylating) | NADP + Prephenate -> NADPH + CO2 + p-hydroxyphenylpyruvate | cytosol | 1.3.1.13 | AO081_RS14685 | -
prephenate hydro-lyase (decarboxylating; phenylpyruvate-forming) | H+ + Prephenate -> H2O + CO2 + Phenylpyruvate | cytosol | 4.2.1.51, 4.2.1.91 | AO081_RS03020 | -
L-arogenate:2-oxoglutarate aminotransferase | Oxaloacetate + Pretyrosine <-> L-Aspartate + Prephenate | cytosol | 2.6.1.57, 2.6.1.78 | AO081_RS14680 | -
Shikimate:NADP+ 3-oxidoreductase | NADP + Shikimate <-> NADPH + H+ + 3-Dehydroshikimate | cytosol | 1.1.1.25, 1.1.1.282 | AO081_RS01040 | -
Phosphoenolpyruvate:D-erythrose-4-phosphate C-(1-carboxyvinyl)transferase (phosphate hydrolysing, 2-carboxy-2-oxoethyl-forming) | H2O + Phosphoenolpyruvate + D-Erythrose4-phosphate -> Phosphate + DAHP | cytosol | 2.5.1.54, 4.1.2.15 | AO081_RS07185 | -
2-Dehydro-3-deoxy-D-arabino-heptonate 7-phosphate phosphate-lyase (cyclyzing) | DAHP -> Phosphate + 5-Dehydroquinate | cytosol | 4.2.3.4 | AO081_RS09595 and AO081_RS07180 | -
3-Dehydroquinate hydro-lyase | 5-Dehydroquinate -> H2O + 3-Dehydroshikimate | cytosol | 4.2.1.10 | AO081_RS14870 | -

Genes: AO081_RS11650, AO081_RS11645, AO081_RS01405, AO081_RS14685, AO081_RS09595, AO081_RS07180, AO081_RS11675, AO081_RS11670, AO081_RS04175, AO081_RS01040, AO081_RS03020, AO081_RS04880, AO081_RS14680, AO081_RS11655, AO081_RS10955, AO081_RS11665, AO081_RS07175, AO081_RS14870, AO081_RS07185, AO081_RS11660

Subsystem: Phenylalanine, tyrosine and tryptophan biosynthesis